# Vesicle trafficking > post-Golgi trafficking > clathrin coated vesicle (CCV) machinery > TPLATE cargo co-adaptor complex > component CAP1/ECA4

Organism: Zostera marina
Source: MapMan bin assignment (PLAZA 5.0)

Genes assigned to this bin (1):
- Zosma04g25450

Identifier: 22.3.1.7.6
Parent bin: Vesicle trafficking > post-Golgi trafficking > clathrin coated vesicle (CCV) machinery > TPLATE cargo co-adaptor complex
